Galactose metabolism in Arthrobacter subterraneus

Class: Carbohydrate metabolism. Proteins placed by automatic annotation (unreviewed entries).

Member: galactokinase (EC 2.7.1.6). Genes: galK (SAMN04488693_108120, A0A1G8JCK2)
  alpha-D-galactose + ATP = alpha-D-galactose 1-phosphate + ADP + H(+) [RHEA:13553]
Member: UDP-glucose--hexose-1-phosphate uridylyltransferase (EC 2.7.7.12). Genes: SAMN04488693_108119 (A0A1G8JC67)
  alpha-D-galactose 1-phosphate + UDP-alpha-D-glucose = alpha-D-glucose 1-phosphate + UDP-alpha-D-galactose [RHEA:13989]
Member: UDP-glucose 4-epimerase (EC 5.1.3.2). Genes: SAMN04488693_101133 (A0A1G8C2G6)
  UDP-alpha-D-glucose = UDP-alpha-D-galactose [RHEA:22168]
